A KEGG organism pathway
Organism: Acinetobacter proteolyticus (Prokaryotes > Bacteria > other Gammaproteobacteria > Acinetobacter)
Projected from a reference pathway through KEGG orthologs, so not all of it need apply to this organism.
Only part of this genome's gene assignments is listed here.

[Reactions]
- L-Tyrosine <=> 3-(4-Hydroxyphenyl)pyruvate. L-Tyrosine + 2-Oxoglutarate <=> 3-(4-Hydroxyphenyl)pyruvate + L-Glutamate (R00734, EC 2.6.1.57, 2.6.1.9). Catalysed by histidinol-phosphate aminotransferase: hisC (PY247_09360); aromatic-amino-acid transaminase: PY247_05115.

The pathway described above: Novobiocin biosynthesis - Acinetobacter proteolyticus
KEGG pathway aprl00401
Class: Metabolism > Biosynthesis of other secondary metabolites
